Pathway: Carotenoid biosynthesis - Janibacter sp. YB324
KEGG pathway jay00906
Organism: Janibacter sp. YB324 (Prokaryotes > Bacteria > Actinomycetota > Janibacter)
The steps and any description are KEGG's general ones. This genome's genes are matched to them by orthology.
Only part of this genome's gene assignments is listed here.
Class: Metabolism > Metabolism of terpenoids and polyketides

Reactions:
- Geranylgeranyl diphosphate => Prephytoene diphosphate. 2 Geranylgeranyl diphosphate <=> Diphosphate + Prephytoene diphosphate (R02065, EC 2.5.1.32). Catalysed by 15-cis-phytoene synthase: H7A72_10050.
- Prephytoene diphosphate => 15-cis-Phytoene. Prephytoene diphosphate <=> Diphosphate + 15-cis-Phytoene (R04218, EC 2.5.1.32). Catalysed by 15-cis-phytoene synthase: H7A72_10050.
- Prephytoene diphosphate => 15-cis-Phytoene. Prephytoene diphosphate <=> all-trans-Phytoene + Diphosphate (R07270, EC 2.5.1.32). Catalysed by 15-cis-phytoene synthase: H7A72_10050.
